# Coenzyme metabolism > molybdenum cofactor biosynthesis > molybdenum ion insertion

Organism: Vanilla planifolia
Source: MapMan bin assignment (PLAZA 5.0)

Coenzyme metabolism > molybdenum cofactor biosynthesis > molybdenum ion insertion > bifunctional molybdopterin adenylyltransferase and molybdenumtransferase (CNX1) (2):
HPP92_013468, HPP92_013469

Identifier: 7.1.3
Parent bin: Coenzyme metabolism > molybdenum cofactor biosynthesis
Child terms with annotated genes: Coenzyme metabolism > molybdenum cofactor biosynthesis > molybdenum ion insertion > bifunctional molybdopterin adenylyltransferase and molybdenumtransferase (CNX1) (2)
